PRPP biosynthesis I

Organism: Theobroma cacao
Source: Plant Reactome R-TCA-1119278

Inferred computationally, by protein orthology, from the curated rice pathway; names of forms and residue numbers follow that pathway's proteins.

Part of: Nucleotide metabolism

Steps:

(1) ribose-phosphate diphosphokinase
Reaction: ATP + R5P => AMP + PRPP
Location: cytosol
Catalyst: ribose phosphate diphosphokinase, ribose phosphate diphosphokinase activity (EC 2.7.6.1)
Where:
  R5P = D-ribofuranose 5-phosphate(2-)
  PRPP = 5-O-phosphonato-alpha-D-ribofuranosyl diphosphate(5-)
  ribose phosphate diphosphokinase = any of TCM_010478, TCM_042341, TCM_001872

Genes (3): TCM_001872, TCM_010478, TCM_042341